# Stat5b
Organism: Rattus norvegicus (translated from human by orthology)
Identifier: A0A0G2JSR4

Regulation collected from pathway and interaction resources:
- Jak2 (Tyrosine-protein kinase JAK2) activates Stat5b [HINT, HPRD, KEGG-MEDICUS, Lit-BM-17, NCI-PID, NetPath, PhosphoPoint, REACH, SIGNOR, SignaLink3, Sparser, Wang, iPTMnet; PMID 12538627, 24354892, 9047382, 9575217, 16306356, 26959975, 30847297, 33122102, 11682625, 18988627, 21071413, 23331499]
- Egfr activates Stat5b [BEL-Large-Corpus, BioGRID, CancerCellMap, HPRD, HPRD-phos, NetPath, PhosphoPoint, PhosphoSite, SIGNOR, SPIKE, Wang, iPTMnet, phosphoELM; PMID 10558875, 11751923, 17016520, 10830280, 12411494, 10358079, 16729043]
- Mertk (Tyrosine-protein kinase Mer) acts on Stat5b [PhosphoSite; PMID 11751923, 12411494, 16772534, 17822672, 17997837, 18550772, 23980167]
- Hck (Tyrosine-protein kinase HCK) activates Stat5b [HPRD, PhosphoSite, REACH, RLIMS-P, Sparser, Wang, dbPTM, iPTMnet, phosphoELM; PMID 10830280, 11751923, 12411494, 17997837, 18083107]
- Mapk1 acts on Stat5b [ACSN, HPRD, PhosphoPoint; PMID 18775330, 8226933, 8388392, 9604935, 10996427]
- Insr acts on Stat5b [HINT, HPRD, InnateDB, Lit-BM-17, PhosphoPoint, REACH, RLIMS-P, Wang, iPTMnet; PMID 10830280, 12456798, 9122188, 9428692]
- Src (Proto-oncogene tyrosine-protein kinase Src) activates Stat5b [BEL-Large-Corpus, HPRD, HPRD-phos, PhosphoPoint, PhosphoSite, REACH, RLIMS-P, SIGNOR, Wang, iPTMnet, phosphoELM; PMID 12621061, 12429742, 17997837, 19438593]
- Tyk2 activates Stat5b [InnateDB, PhosphoPoint, PhosphoSite, Wang; PMID 9872990, 10830280, 11751923, 12411494]
- A0A8I6AM23 activates Stat5b [KEGG-MEDICUS, Lit-BM-17, SPIKE, Wang; PMID 9047382, 10781830, 16741510]
- Abl1 activates Stat5b [SPIKE, Sparser, Wang; PMID 31503360, 20841568, 8940193]
- Jak3 (Tyrosine-protein kinase JAK3) activates Stat5b [KEGG-MEDICUS, TCRcuration, Wang; PMID 11406370, 12495636, 23109003]
- Ptpn2 inhibits Stat5b [DEPOD, HPRD, NCI-PID, SIGNOR, Wang; PMID 11773439, 15588985, 12359225]
- A6JD04 acts on Stat5b [ACSN, HPRD, PhosphoPoint; PMID 17496910, 9484840]
- A6KGJ9 activates Stat5b [HPRD, NetPath, Wang; PMID 7719938, 20974963]
- A6KM34 activates Stat5b [HPRD, InnateDB, PhosphoSite, REACH, RLIMS-P, SIGNOR, Sparser, Wang, iPTMnet, phosphoELM; PMID 17997837, 33391524]
- B7SCI8 activates Stat5b [CancerCellMap, Cui2007, HINT, HPRD, InnateDB, NetPath, PhosphoPoint, SPIKE, Wang; PMID 10358045, 17554063]
- Pdgfrb (Platelet-derived growth factor receptor beta) acts on Stat5b [ACSN, HPRD, PhosphoPoint, Wang; PMID 17496910, 9484840]
- Ptpn1 (Tyrosine-protein phosphatase non-receptor type 1) inhibits Stat5b [DEPOD, DOMINO, HPRD, InnateDB, NCI-PID, SIGNOR, SPIKE, Wang; PMID 10993888, 12237455]
- Ptpn6 inhibits Stat5b [HPRD, SPIKE, Wang; PMID 9211920, 12220225]
- A0A8I6APA0 activates Stat5b [SIGNOR; PMID 12954634]
- A0A8I6GI01 inhibits Stat5b [DEPOD, HPRD, SPIKE, Wang; PMID 10617656]
- A6HSJ2 activates Stat5b [SPIKE, Wang; PMID 10438956]
- Bcr (Breakpoint cluster region protein) activates Stat5b [Sparser, Wang; PMID 31503360]
- Cxcr4 (C-X-C chemokine receptor type 4) activates Stat5b [HPRD, Wang; PMID 10506573]
- Epha4 activates Stat5b [SIGNOR; PMID 28686668]
- Erbb4 activates Stat5b [HPRD, PhosphoPoint, SPIKE, Wang; PMID 16729043]
- Gh1 (Somatotropin) activates Stat5b [REACH, Sparser, Wang; PMID 24489959]
- Il2ra (Interleukin-2 receptor subunit alpha) activates Stat5b [HPRD, Wang; PMID 10602027]
- Lck activates Stat5b [SIGNOR, Wang; PMID 16446405]
- Pdgfd (Platelet-derived growth factor D) activates Stat5b [ACSN, Wang; PMID 17496910]
- Pim3 acts on Stat5b [PhosphoSite; PMID 12901872]
- Ptk2b (Protein-tyrosine kinase 2-beta) activates Stat5b [NCI-PID, Wang; PMID 15105428]
- Tek acts on Stat5b [HPRD, PhosphoPoint; PMID 14726409]
- Signalling regulators without a cited paper, each inhibits Stat5b: A0A8I6AJT7, A6HL40, A6K4I9, Cish, Pias2, Pias3, Pias4 [Wang]
- Signalling regulators without a cited paper, each activates Stat5b: A6I681 [Cui2007, Wang]; A6IGU9, A6J435, A6J6S3, Cxcl12, Epo, Fga, Fgf1, Fgf17, Fgf18, Fgf2, Fgf23, Fgf4, Fgf9, Fgfr3, Il2, Il22ra1, Il2rg, Il3ra, Il4, Il4r, Il5, Il5ra, Lyn, Mpl, Nrg1, Pdgfb, Prkca, Prkcb, Thpo [Wang]; Btk [PhosphoNetworks, Wang]; Flt3 [KEGG-MEDICUS, Wang]
- Signalling regulators without a cited paper, each acts on Stat5b: Axl, Pim1, Pim2 [PhosphoSite]
- Foxp3 regulates transcription of Stat5b [HTRIdb; PMID 20554955]
- Ppara (Peroxisome proliferator-activated receptor alpha) induces transcription of Stat5b [ExTRI, NTNU.Curated; PMID 21542777]
- Zfp382 represses transcription of Stat5b [TRRUST, DoRothEA confidence D; PMID 20682794]
- Binding partners, no direction known: A6HJ62 [CancerCellMap, Cui2007, HINT, HPRD, InnateDB, NetPath, SPIKE, Wang; PMID 10358045, 33961781, 9398404, 9528750, 10926930, 8702919]; A6JLI5 [HINT, HuRI, IntAct; PMID 33961781, 32296183]; Cd247 [HPRD, NetPath, SPIKE, Wang; PMID 9880255, 8761298]; Crebbp [SPIKE, Wang; PMID 17145710]; Crk [HPRD, NetPath; PMID 10720694, 11097834, 9845531]; Crkl [HINT, HPRD, InnateDB, NetPath, Wang; PMID 10720694, 11097834, 9845531, 9872990, 10926930]; Ep300 [HINT, HPRD, Wang; PMID 14726487, 9989503]; Epor [HINT, HPRD, Wang; PMID 15644415, 8977232]; Ets1 [HPRD, NetPath, SPIKE; PMID 10815800]; Ets2 [HPRD, NetPath, SPIKE; PMID 10815800]; Ghr [BioGRID, HPRD, Lit-BM-17, Wang; PMID 8923468, 25241761]; Il2rb [HINT, HPRD, NetPath, SPIKE, Wang; PMID 10602027, 21516110, 8631883]; Itgb4 [Cui2007, Wang]; Krt18 [Cui2007, Wang]; Krt18 [Cui2007, Wang]; Nmi [HPRD, IntAct, Lit-BM-17, NetPath, SPIKE, Wang; PMID 9989503, 17085014, 17145710]; Nr3c1 [HPRD, NetPath; PMID 11158330, 8878484, 9528750, 11435608]; Pou2f1 [HPRD, InnateDB; PMID 14645506]; Ppp2ca [HPRD, NetPath; PMID 11440634]; Ppp2cal1 [HPRD, NetPath; PMID 11440634]; Rara [HPRD, SPIKE; PMID 11929748, 16713569]; Stap2 [DOMINO, HPRD, SPIKE; PMID 15611091]; Stat5b [HINT, HPRD, InnateDB, IntAct, NetPath; PMID 12089361, 14704793, 22729867, 31175292, 9428692, 10358045, 10926930, 11440634, 15677474, 9398404]